A KEGG organism pathway
Organism: Methanosarcina siciliae C2J (Prokaryotes > Archaea > Methanobacteriota > Methanosarcina)
Genes are placed on KEGG's reference pathway by orthology. The organism may not use every step.

Reaction sequence 1:
1. D-Fructose 6-phosphate <=> D-Mannose 6-phosphate. D-Mannose 6-phosphate <=> D-Fructose 6-phosphate (R00772, EC 5.3.1.8). Catalysed by mannose-1-phosphate guanylyltransferase / mannose-6-phosphate isomerase: MSSAC_3572, MSSAC_4172.
2. D-Mannose 6-phosphate <=> D-Mannose 1-phosphate (R01818, EC 5.4.2.8). Catalysed by phosphomannomutase / phosphoglucomutase: MSSAC_0227, MSSAC_1780.
3. D-Mannose 1-phosphate => GDP-mannose. GTP + D-Mannose 1-phosphate <=> Diphosphate + GDP-mannose (R00885, EC 2.7.7.13). Catalysed by mannose-1-phosphate guanylyltransferase: MSSAC_2923; mannose-1-phosphate guanylyltransferase / mannose-6-phosphate isomerase: MSSAC_3572, MSSAC_4172.

Further reactions:
* GDP-mannose => GDP-4-dehydro-6-deoxy-D-mannose. GDP-mannose <=> GDP-4-dehydro-6-deoxy-D-mannose + H2O (R00888, EC 4.2.1.47). Catalysed by GDPmannose 4,6-dehydratase: MSSAC_4173, MSSAC_4174.
* D-Fructose => D-Fructose 6-phosphate. ATP + D-Fructose <=> ADP + D-Fructose 6-phosphate (R00760, EC 2.7.1.4). Catalysed by fructokinase: MSSAC_2149.
* D-Fructose 1,6-bisphosphate => D-Fructose 6-phosphate. D-Fructose 1,6-bisphosphate + H2O <=> D-Fructose 6-phosphate + Orthophosphate (R00762, EC 3.1.3.11). Catalysed by fructose-1,6-bisphosphatase II: MSSAC_1242.
* D-Fructose 1,6-bisphosphate <=> D-Glyceraldehyde 3-phosphate. D-Fructose 1,6-bisphosphate <=> Glycerone phosphate + D-Glyceraldehyde 3-phosphate (R01068, EC 4.1.2.13). Catalysed by fructose-bisphosphate aldolase / 6-deoxy-5-ketofructose 1-phosphate synthase: MSSAC_1781, MSSAC_3626; fructose-bisphosphate aldolase / 2-amino-3,7-dideoxy-D-threo-hept-6-ulosonate synthase: MSSAC_0062, MSSAC_0390.
* D-Glyceraldehyde 3-phosphate <=> Glycerone phosphate (R01015, EC 5.3.1.1). Catalysed by triosephosphate isomerase (TIM): MSSAC_0047.
* D-Fructose 1-phosphate <=> Glycerone phosphate + D-Glyceraldehyde (R02568, EC 4.1.2.13). Catalysed by fructose-bisphosphate aldolase / 6-deoxy-5-ketofructose 1-phosphate synthase: MSSAC_1781, MSSAC_3626; fructose-bisphosphate aldolase / 2-amino-3,7-dideoxy-D-threo-hept-6-ulosonate synthase: MSSAC_0062, MSSAC_0390.
* L-Fuculose 1-phosphate => (S)-Lactaldehyde + Glycerone phosphate. L-Fuculose 1-phosphate <=> Glycerone phosphate + (S)-Lactaldehyde (R02262, EC 4.1.2.17). Catalysed by L-fuculose-phosphate aldolase: MSSAC_0249.

This pathway is Fructose and mannose metabolism - Methanosarcina siciliae C2J.
KEGG pathway msj00051
Class: Metabolism > Carbohydrate metabolism

Modules complete in this genome:
* GDP-Man biosynthesis, Fru-6P => GDP-Man (M01000)
